Organism: Homo sapiens

Components:
GLB1L3 (Beta-galactosidase-1-like protein 3, UniProt Q8NCI6)
ZYG11B (Protein zyg-11 homolog B, UniProt Q9C0D3)

hu.MAP: huMAP3_06056.1
Evidence: machine learning method evidence used in automatic assertion (ECO:0008004)

Complex: Predicted complex GLB1L3-ZYG11B
Complex Portal accession: CPX-21332